Organism: Actibacterium naphthalenivorans. Proteins placed by automatic annotation (unreviewed entries).

Sub-pathway: pyridoxine 5'-phosphate from D-erythrose 4-phosphate
Step 4 of 5: 4-hydroxythreonine-4-phosphate dehydrogenase (EC 1.1.1.262). Genes: pdxA (GGR17_001727, A0A840CEG8)
  4-(phosphooxy)-L-threonine + NAD(+) = 3-amino-2-oxopropyl phosphate + CO2 + NADH [RHEA:32275]
Step 5 of 5: pyridoxine 5'-phosphate synthase (EC 2.6.99.2). Genes: pdxJ (GGR17_001106, A0A840C7C4)
  3-amino-2-oxopropyl phosphate + 1-deoxy-D-xylulose 5-phosphate = pyridoxine 5'-phosphate + phosphate + 2 H2O + H(+) [RHEA:15265]

Pathway: pyridoxine 5'-phosphate biosynthesis (cofactor biosynthesis) in Actibacterium naphthalenivorans.
